2-deoxy-D-ribose 1-phosphate degradation in Citrobacter telavivensis

Class: Carbohydrate degradation. Proteins placed by automatic annotation (unreviewed entries).

Sub-pathway: D-glyceraldehyde 3-phosphate and acetaldehyde from 2-deoxy-alpha-D-ribose 1-phosphate
Step 2 of 2: deoxyribose-phosphate aldolase (EC 4.1.2.4). Genes: deoC (GBB84_05245, A0A6L5E466), deoC (GBB84_04390, A0A6L5E625), deoC (GBB84_11575, A0A6L5E8D4)
  2-deoxy-D-ribose 5-phosphate = D-glyceraldehyde 3-phosphate + acetaldehyde [RHEA:12821]
